Lysine biosynthesis - Radiobacillus deserti
KEGG pathway aqt00300
Organism: Radiobacillus deserti (Prokaryotes > Bacteria > Bacilli > Radiobacillus)
Derived from the reference map by orthology, which does not show that the pathway is active here.
Class: Metabolism > Amino acid metabolism

Lysine biosynthesis, acetyl-DAP pathway, aspartate => lysine (module M00525, complete in this genome):
1. L-Aspartate => 4-Phospho-L-aspartate. ATP + L-Aspartate <=> ADP + 4-Phospho-L-aspartate (R00480, EC 2.7.2.4). Catalysed by aspartate kinase: dapG (FN924_08615), FN924_10345.
2. 4-Phospho-L-aspartate => L-Aspartate 4-semialdehyde. L-Aspartate 4-semialdehyde + Orthophosphate + NADP+ <=> 4-Phospho-L-aspartate + NADPH + H+ (R02291, EC 1.2.1.11). Catalysed by aspartate-semialdehyde dehydrogenase: asd (FN924_08610).
3. L-Aspartate 4-semialdehyde => (2S,4S)-4-Hydroxy-2,3,4,5-tetrahydrodipicolinate. L-Aspartate 4-semialdehyde + Pyruvate <=> (2S,4S)-4-Hydroxy-2,3,4,5-tetrahydrodipicolinate + H2O (R10147, EC 4.3.3.7). Catalysed by 4-hydroxy-tetrahydrodipicolinate synthase: dapA (FN924_08620), dapA (FN924_09270).
4. (2S,4S)-4-Hydroxy-2,3,4,5-tetrahydrodipicolinate => 2,3,4,5-Tetrahydrodipicolinate. 2,3,4,5-Tetrahydrodipicolinate + NAD+ + H2O <=> (2S,4S)-4-Hydroxy-2,3,4,5-tetrahydrodipicolinate + NADH + H+ (R04198, EC 1.17.1.8). Catalysed by 4-hydroxy-tetrahydrodipicolinate reductase: FN924_09760. Alternatively: 2,3,4,5-Tetrahydrodipicolinate + NADP+ + H2O <=> (2S,4S)-4-Hydroxy-2,3,4,5-tetrahydrodipicolinate + NADPH + H+ (R04199, EC 1.17.1.8). Catalysed by 4-hydroxy-tetrahydrodipicolinate reductase: FN924_09760.
5. 2,3,4,5-Tetrahydrodipicolinate => N-Acetyl-L-2-amino-6-oxopimelate. 2,3,4,5-Tetrahydrodipicolinate + Acetyl-CoA + H2O <=> N-Acetyl-L-2-amino-6-oxopimelate + CoA (R04364, EC 2.3.1.89). Catalysed by tetrahydrodipicolinate N-acetyltransferase: dapD (FN924_07525).
6. N-Acetyl-L-2-amino-6-oxopimelate => N6-Acetyl-LL-2,6-diaminoheptanedioate. N6-Acetyl-LL-2,6-diaminoheptanedioate + 2-Oxoglutarate <=> N-Acetyl-L-2-amino-6-oxopimelate + L-Glutamate (R04467, EC 2.6.1.-). Catalysed by aminotransferase: FN924_07485.
7. N6-Acetyl-LL-2,6-diaminoheptanedioate <=> LL-2,6-Diaminoheptanedioate. N6-Acetyl-LL-2,6-diaminoheptanedioate + H2O <=> Acetate + LL-2,6-Diaminoheptanedioate (R02733, EC 3.5.1.47). Catalysed by N-acetyldiaminopimelate deacetylase: FN924_07530.
8. LL-2,6-Diaminoheptanedioate <=> meso-2,6-Diaminoheptanedioate (R02735, EC 5.1.1.7). Catalysed by diaminopimelate epimerase: FN924_12705.
9. meso-2,6-Diaminoheptanedioate => L-Lysine. meso-2,6-Diaminoheptanedioate <=> L-Lysine + CO2 (R00451, EC 4.1.1.20). Catalysed by diaminopimelate decarboxylase: lysA (FN924_10140).

Further reactions:
* N-Succinyl-2-L-amino-6-oxoheptanedioate <=> N-Succinyl-LL-2,6-diaminoheptanedioate. N-Succinyl-LL-2,6-diaminoheptanedioate + 2-Oxoglutarate <=> N-Succinyl-2-L-amino-6-oxoheptanedioate + L-Glutamate (R04475, EC 2.6.1.17). Catalysed by acetylornithine/N-succinyldiaminopimelate aminotransferase: FN924_17530.
* meso-2,6-Diaminoheptanedioate => UDP-N-acetylmuramoyl-L-alanyl-gamma-D-glutamyl-meso-2,6-diaminopimelate. ATP + UDP-N-acetylmuramoyl-L-alanyl-D-glutamate + meso-2,6-Diaminoheptanedioate <=> ADP + Orthophosphate + UDP-N-acetylmuramoyl-L-alanyl-gamma-D-glutamyl-meso-2,6-diaminopimelate (R02788, EC 6.3.2.13). Catalysed by UDP-N-acetylmuramoyl-L-alanyl-D-glutamate--2,6-diaminopimelate ligase: FN924_07860.
* UDP-N-acetylmuramoyl-L-alanyl-gamma-D-glutamyl-meso-2,6-diaminopimelate => UDP-N-acetylmuramoyl-L-alanyl-D-glutamyl-6-carboxy-L-lysyl-D-alanyl-D-alanine. ATP + UDP-N-acetylmuramoyl-L-alanyl-gamma-D-glutamyl-meso-2,6-diaminopimelate + D-Alanyl-D-alanine <=> ADP + Orthophosphate + UDP-N-acetylmuramoyl-L-alanyl-D-glutamyl-6-carboxy-L-lysyl-D-alanyl-D-alanine (R04617, EC 6.3.2.10). Catalysed by UDP-N-acetylmuramoyl-tripeptide--D-alanyl-D-alanine ligase: FN924_07865.
* L-Homoserine <=> L-Aspartate 4-semialdehyde. L-Homoserine + NAD+ <=> L-Aspartate 4-semialdehyde + NADH + H+ (R01773, EC 1.1.1.3). Catalysed by homoserine dehydrogenase: FN924_14080, FN924_17755, FN924_12745.
* L-Homoserine <=> L-Aspartate 4-semialdehyde. L-Homoserine + NADP+ <=> L-Aspartate 4-semialdehyde + NADPH + H+ (R01775, EC 1.1.1.3). Catalysed by homoserine dehydrogenase: FN924_14080, FN924_17755, FN924_12745.

Modules complete in this genome:
* Lysine biosynthesis, acetyl-DAP pathway, aspartate => lysine (M00525)
